Sulfur Metabolism (SMP0422316)

Organism: Bacteroides sp. 2_1_22
Category: Metabolite Pathway / Metabolic
Propagated by homology from SMP0000939

Description
The sulfur metabolism pathway starts in three possible ways. The first is the uptake of sulfate through an active transport reaction via a sulfate transport system containing an ATP-binding protein which hydrolyses ATP. Sulfate is converted by the sulfate adenylyltransferase enzymatic complex to adenosine phosphosulfate through the addition of adenine from a molecule of ATP, along with one phosphate group. Adenosine phosphosulfate is further converted to phoaphoadenosine phosphosulfate through an ATP hydrolysis and dehydrogenation reaction by the adenylyl-sulfate kinase. Phoaphoadenosine phosphosulfate is finally dehydrogenated and converted to sulfite by phosphoadenosine phosphosulfate reductase. This reaction requires magnesium, and adenosine 3',5'-diphosphate is the bi-product. A thioredoxin is also oxidized. Sulfite can also be produced from the dehydrogenation of cyanide along with the conversion of thiosulfate to thiocyanate by the thiosulfate sulfurtransferase enzymatic complex. Sulfite next undergoes a series of reactions that lead to the production of pyruvic acid, which is a precursor for pathways such as gluconeogenesis. The first reaction in this series is the conversion of sulfite to hydrogen sulfide through hygrogenation and the deoxygenation of sulfite to form a water molecule. The reaction is catalyzed by the sulfite reductase [NADPH] flavoprotein alpha and beta components. Siroheme, 4Fe-4S, flavin mononucleotide, and FAD function as cofactors or prosthetic groups. Hydrogen sulfide next undergoes dehydrogenation in a reversible reaction to form L-Cysteine and acetic acid, via the cysteine synthase complex and the coenzyme pyridoxal 5'-phosphate. L-Cysteine is dehydrogenated and converted to 2-aminoacrylic acid (a bronsted acid) and hydrogen sulfide(which may be reused) by a larger enzymatic complex composed of cysteine synthase A/B, protein malY, cystathionine-β-lyase, and tryptophanase, along with the coenzyme pyridoxal 5'-phosphate. 2-aminoacrylic acid isomerizes to 2-iminopropanoate, which along with a water molecule and a hydrogen ion is lastly converted to pyruvic acid and ammonium in a spontaneous fashion. The second possible initial starting point for sulfur metabolism is the import of taurine(an alternate sulfur source) into the cytoplasm via the taurine ABC transporter complex. Taurine, oxoglutaric acid, and oxygen are converted to sulfite by the alpha-ketoglutarate-dependent taurine dioxygenase. Carbon dioxide, succinic acid, and aminoacetaldehyde are bi-products of this reaction. Sulfite next enters pyruvic acid synthesis as already described. The third variant of sulfur metabolism starts with the import of an alkyl sulfate into the cytoplasm via an aliphatic sulfonate ABC transporter complex which hydrolyses ATP. The alkyl sulfate is dehydrogenated and along with oxygen is converted to sulfite and an aldehyde by the FMNH2-dependent alkanesulfonate monooxygenase enzyme. Water and flavin mononucleotide(which is used in a subsequent reaction as a prosthetic group) are also produced. Sulfite is next converted to pyruvic acid by the process already described.

Reactions among these elements
1. 2-Aminoacrylic acid => 2-iminopropanoate
2. 2-iminopropanoate + Water + Hydrogen Ion => Ammonium + Pyruvic acid
3. O-Acetylserine + Hydrogen sulfide => Hydrogen Ion + Acetic acid + L-Cysteine; catalyst: cysteine synthase
4. O-Acetylserine => Hydrogen Ion + Acetic acid + L-Cysteine; catalyst: cysteine synthase
5. Adenosine triphosphate + Adenosine phosphosulfate => Adenosine diphosphate + Phosphoadenosine phosphosulfate; catalyst: Adenylyl-sulfate kinase

Proteins
Spermidine/putrescine import ATP-binding protein PotA; Glycine betaine/L-proline transport ATP-binding protein proV; Sulfate adenylyltransferase subunit 2; Sulfate adenylyltransferase subunit 1; Adenylyl-sulfate kinase; Glutamate synthase; Oxidoreductase; Cysteine synthase; 3'(2'),5'-bisphosphate nucleotidase cysQ; Histidine kinase; Pyruvate dehydrogenase

Genes in the diagram
HMPREF0102_03325, cysD, HMPREF0102_00125, cysK

Compounds and other labels in the diagram
2-Aminoacrylic acid; 2-iminopropanoate; 4Fe-4S; Acetic acid; Acetylhomoserine; Adenosine 3',5'-diphosphate; Adenosine diphosphate; Adenosine phosphosulfate; Adenosine triphosphate; alkylsulfonate; Aminoacetaldehyde; Ammonium; an aldehyde; Carbon dioxide; Cyanide; Disulfide ; FAD; Flavin Mononucleotide; FMNH2; Glycine; Hydrogen Ion; Hydrogen sulfide; L-Cysteine; Magnesium; NADP; NADPH; O-Acetylserine; oxidized thioredoxin ; Oxoglutaric acid; Oxygen; Phosphate; Phosphoadenosine phosphosulfate; Protein; Pyridine; Pyridoxal 5'-phosphate; Pyrophosphate; Pyruvic acid; reduced thioredoxin; Siroheme; Succinic acid; Sulfate; Sulfite; Taurine; Thiocyanate; Thiosulfate; Water